480035.4 (emmamglass/ProbioticsAndWomensHealth), a genome-scale metabolic model of Nocardia wallacei: subsystems with one or two reactions
The model file names no subsystems; reactions are grouped by the subsystem or pathway that their identifiers have in BiGG, VMH, KEGG or MetaCyc, so a group may be only a fragment of its pathway.
Gene identifiers with a prefix, such as ntp:CRH09_03995, appear to be sequence matches in KEGG and can belong to other species.

Biosynthesis of siderophore group nonribosomal peptides
1. Isochorismate Pyruvate-Lyase (Salicylate-Forming), EC 4.2.99.21
   Isochorismate → SALC + Pyruvate  (cytosol)
   Genes: ntp:CRH09_03995 or nfr:ERS450000_00758
2. (2S,3S)-2,3-dihydro-2,3-dihydroxybenzoate:NAD+ oxidoreductase, EC 1.3.1.28
   2,3-Dihydroxy-2,3-dihydrobenzoate + NAD → 2,3-Dihydroxybenzoate + NADH + H+  (cytosol)
   Genes: rha:RHA1_ro04794

Lipoic acid metabolism
1. octanoyl-[acp]:protein N6-octanoyltransferase, EC 2.3.1.181
   Apoprotein + Octanoyl-ACP ⇌ Protein N6-(octanoyl)lysine + H+ + ACP  (cytosol)
   Genes: ntp:CRH09_12285 or nno:NONO_c13500

Biosynthesis of type II polyketide backbone
1. R09259
   3,5,7,9,11,13,15-Heptaoxo-hexadecanoyl-[acp] ⇌ 7,9,12-Octaketide intermediate 1  (cytosol)
   Genes: nad:NCTC11293_03460

Dioxin degradation
1. Salicylate Nadh Oxygen Oxidoreductase 1 Hydroxylating Decarboxylating, EC 1.14.13.1
   NADH + O2 + 2 H+ + SALC → H2O + NAD + CO2 + Catechol  (cytosol)
   Genes: jli:EXU32_08600 or sast:CD934_06710 or noz:DMB37_30695 or pig:EGT29_00785 or aca:ACP_1941 or cti:RALTA_B0587

Polycyclic aromatic hydrocarbon degradation
1. 1-Hydroxy-2-Naphthoate,Nadh:Oxygen Oxidoreductase (2-Hydroxylating, Decarboxylating), EC 1.14.13.1, 1.14.13.135
   1-Hydroxy-2-naphthoate + NADH + O2 + 2 H+ → 1,2-Naphthalenediol + H2O + NAD + CO2  (cytosol)
   Genes: jli:EXU32_08600 or sast:CD934_06710 or noz:DMB37_30695 or pig:EGT29_00785 or aca:ACP_1941 or cti:RALTA_B0587
2. R09227, EC 1.14.12.-
   Phthalate + NADH + O2 + H+ → Phthalate 3,4-cis-dihydrodiol + NAD  (cytosol)
   Genes: msp:Mspyr1_01440

N-Glycan biosynthesis
1. GDPmannose:dolichyl-phosphate O-beta-D-mannosyltransferase, EC 2.4.1.83
   GDP-mannose + Dolichyl phosphate + H+ ⇌ Dolichyl phosphate D-mannose + GDP  (cytosol)
   Genes: nph:NP_4658A or ttn:TTX_0697 or roo:G5S37_17040 or wwe:P147_WWE3C01G0083 or thig:FE785_08585 or nno:NONO_c06790 or aym:YM304_37450
2. Dolichyl-phosphate beta-glucosyltransferase, EC 2.4.1.117
   UDP-glucose + H+ + Dolichyl phosphate ⇌ Dolichyl beta-D-glucosyl phosphate + UDP  (cytosol)
   Genes: mox:DAMO_0313

unsaturated, even numbered fatty acid beta-oxidation
1. Atech2, EC 4.2.1.119, 4.2.1.17, 4.2.1.55
   3-Hydroxybutanoyl-CoA ⇌ H2O + Crotonyl-CoA  (cytosol)
   Genes: ntp:CRH09_24410 or nno:NONO_c05250 or ntp:CRH09_35660 or nod:FOH10_29315 or sphr:BSY17_3460 or nsl:BOX37_18470 or ntp:CRH09_06825 or ntp:CRH09_37680 or mmi:MMAR_4758 or ntp:CRH09_03380 or nno:NONO_c03500 or rcr:NCTC10994_00943 or nno:NONO_c62120 or nno:NONO_c07390 or nno:NONO_c08320 or mcht:MCHIJ_42380 or ntp:CRH09_28830 or nsl:BOX37_18305 or msal:DSM43276_00699 or dex:HWD60_13890 or noz:DMB37_23085 or nsr:NS506_07230 or sdf:ACG33_12435

flaviolin dimer and mompain biosynthesis
1. flaviolin,NADPH:oxygen oxidoreductase, EC 1.14.21.7
   2 Flaviolin + NADPH + O2 + H+ → 3,8'-Biflaviolin + 2 H2O + NADP  (cytosol)
   Genes: slv:SLIV_04255 or sen:SACE_1242 or sve:SVEN_5366
2. flaviolin,NADPH:oxygen oxidoreductase, EC 1.14.21.7
   2 Flaviolin + NADPH + O2 + H+ → 3,3'-Biflaviolin + 2 H2O + NADP  (cytosol)
   Genes: slv:SLIV_04255 or sen:SACE_1242 or sve:SVEN_5366

Phosphonate and phosphinate metabolism
1. acetyl-CoA:demethylphosphinothricin N-acetyltransferase, EC 2.3.1.-, 2.3.1.183
   Demethylphosphinothricin + Acetyl-CoA ⇌ N-Adpt + CoA + H+  (cytosol)
   Genes: ag:CAA35093 or sct:SCAT_p1305 or ssia:A7J05_20630
2. N-acetyldemethylphosphinothricin:L-alanine:L-alanine ligase(AMP-forming)
   N-Adpt + H2O + 3 ATP + 2 L-Alanine ⇌ N-Acetyldemethylphosphinothricin tripeptide + 3 PPi + 3 AMP + 6 H+  (cytosol)
   Genes: ag:CAJ14037

molybdenum cofactor biosynthesis
1. ATP:molybdopterin adenylyltransferase, EC 2.7.7.75
   Molybdopterin + ATP ⇌ 5'-O-{[({[(5aR,8R,9aR)-2-amino-4-oxo-6-sulfanyl-7-sulfido-3,5,5a,8,9a,10-hexahydro-4H-pyrano[3,2-g]pteridin-8-yl]methoxy}phosphinato)oxy]phosphinato}adenosine + PPi  (cytosol)
   Genes: rpne:NCTC8284_03738 or tmai:FVE67_01510 or ssm:Spirs_1630
2. Adenylyl-Molybdopterin:Molybdate Molybdate Transferase (Amp-Forming), EC 2.10.1.1
   Molybdate + 5'-O-{[({[(5aR,8R,9aR)-2-amino-4-oxo-6-sulfanyl-7-sulfido-3,5,5a,8,9a,10-hexahydro-4H-pyrano[3,2-g]pteridin-8-yl]methoxy}phosphinato)oxy]phosphinato}adenosine + H+ ⇌ Mo-molybdopterin + H2O + AMP  (cytosol)
   Genes: aai:AARI_04680 or iva:Isova_2221 or ntp:CRH09_35445 or ntp:CRH09_32160 or lxl:KDY119_02433 or ntp:CRH09_28970

Ether lipid metabolism
1. R07385, EC 3.1.4.4
   Plasmenylethanolamine + H2O ⇌ Aminoethanol + 2-Acyl-1-(1-alkenyl)-sn-glycero-3-phosphate + H+  (cytosol)
   Genes: ghl:GM160_00320 or tbd:Tbd_1474
2. Plasmenylethanolamine ethanolamine phosphohydrolase, EC 3.1.4.3
   H2O + Plasmenylethanolamine ⇌ 1-Alkenyl-2-acylglycerol + H+ + Phosphoethanolamine  (cytosol)
   Genes: nbr:O3I_019520 or nno:NONO_c24950

bile acid 7alpha-dehydroxylation
1. 7alpha,12alpha-dihydroxy-3-oxochol-4-enoate hydro-lyase, EC 4.2.1.106
   7alpha,12alpha-Dihydroxy-3-oxochol-4-enoate → 12alpha-Hydroxy-3-oxochola-4,6-dienoate + H2O  (cytosol)
   Genes: ag:AAC45413

Butirosin and neomycin biosynthesis
1. FMNH2:NAD+ oxidoreductase, EC 1.5.1.-, 1.5.1.29, 1.5.1.39
   NAD + FMNH2 ⇌ NADH + FMN + H+  (cytosol)
   Genes: fcl:A4G17_04940 or cus:CulFRC11_0113 or lde:LDBND_1905
2. FMN reductase, EC 1.5.1.-, 1.5.1.29, 1.5.1.38
   NADPH + FMN + H+ ⇌ NADP + FMNH2  (cytosol)
   Genes: cus:CulFRC11_0113 or ncy:NOCYR_3824 or mxe:MYXE_10090 or tsv:DSM104635_00608 or arh:AHiyo8_35660

terpentecin biosynthesis
1. Terpentedienyl-Diphosphate Lyase (Decyclizing), EC 5.5.1.15
   Geranylgeranyl diphosphate → (2E)-3-methyl-5-[(1R,2R,4aS,8aS)-1,2,4a,5-tetramethyl-1,2,3,4,4a,7,8,8a-octahydronaphthalen-1-yl]pent-2-en-1-yl diphosphate  (cytosol)
   Genes: ag:BAB39206

pyruvate fermentation to acetate and lactate I
1. Pyruvate Dehydrogenase, EC 1.2.1.-, 1.2.1.M10, 1.2.4.1
   NAD + CoA + Pyruvate ⇌ NADH + CO2 + Acetyl-CoA  (cytosol)
   Genes: nno:NONO_c11840 or gtn:GTNG_0925 or nbr:O3I_019200 or nbr:O3I_019190 or put:PT7_3152 or mesp:C1M53_27215 or ntp:CRH09_11370 or ntp:CRH09_37415 or lpil:LIP_0199 or vmo:VMUT_1161 or nah:F5544_18900 or ntp:CRH09_06725 or fri:FraEuI1c_5703 or dru:Desru_3401 or mcw:A8L33_06160 or por:APT59_12140 or ntp:CRH09_06720 or dor:Desor_4331 or ntp:CRH09_11650 or ops:A8A54_12875 or nen:NCHU2750_48310

vancomycin resistance I
1. D-Alanine:(R)-Lactate Ligase (Adp-Forming), EC 6.1.2.1
   D-Alanine + ATP + D-Lactate ⇌ (2R)-2-(D-Alanyloxy)propanoic acid + ADP + Phosphate  (cytosol)
   Genes: kal:KALB_1172

Fluorobenzoate degradation
1. 5-fluoromuconolactone lactonohydrolase, EC 3.1.1.45
   5-Fluoromuconolactone + H2O ⇌ F- + 2 H+ + Maleylacetate  (cytosol)
   Genes: mfj:MFLOJ_51790 or sauo:BV401_06575 or dpg:DESPIGER_0862 or ntp:CRH09_01050 or sti:Sthe_0109 or kal:KALB_5842 or jab:VN23_09965 or llu:AKJ09_01258
2. 4-fluoromuconolactone lactonohydrolase, EC 3.1.1.45
   4-Fluoromuconolactone + H2O ⇌ 2 H+ + F- + Maleylacetate  (cytosol)
   Genes: mfj:MFLOJ_51790 or sauo:BV401_06575 or dpg:DESPIGER_0862 or ntp:CRH09_01050 or sti:Sthe_0109 or kal:KALB_5842 or jab:VN23_09965 or llu:AKJ09_01258

methanol oxidation to carbon dioxide
1. S-(Hydroxymethyl)Mycothiol:Nad+ Oxidoreductase, EC 1.1.1.306
   (1S,2R,3R,4S,5S,6R)-2,3,4,5,6-pentahydroxycyclohexyl 2-{[N-acetyl-S-(hydroxymethyl)-L-cysteinyl]amino}-2-deoxy-alpha-D-glucopyranoside + NAD ⇌ S-Formylmycothiol + NADH + H+  (cytosol)
   Genes: nno:NONO_c20350 or bfa:Bfae_21860

Kdo transfer to lipid IVA III (Chlamydia)
1. Cmp-3-Deoxy-D-Manno-Oct-2-Ulosonate:(Kdo)2-Lipid Iva 3-Deoxy-D-Manno-Oct-2-Ulosonate Transferase [(2->8) Glycosidic Bond-Forming], EC 2.4.99.14
   CMP-KDO + kdo2-lipid iva ⇌ Kdo3-lipid IVA + CMP + H+  (cytosol)
   Genes: hhl:Halha_2401

S-methyl-5'-thioadenosine degradation III
1. S-Methyl-5'-Thioadenosine Amidohydrolase, EC 3.5.4.31
   5-Methylthioadenosine + H2O + H+ ⇌ 5'-Deoxy-5'-methylthioinosine + NH3  (cytosol)
   Genes: scya:EJ357_29860 or hah:Halar_2273

superpathway of cytosolic glycolysis (plants), pyruvate dehydrogenase and TCA cycle
1. 2-Oxoglutarate dehydrogenase complex, EC 1.2.1.M9, 1.2.4.2, 1.8.1.4
   NAD + CoA + 2-Oxoglutarate ⇌ NADH + CO2 + Succinyl-CoA  (cytosol)
   Genes: gtn:GTNG_0925 or bsd:BLASA_3982 or mesp:C1M53_27215 or ntp:CRH09_11370 or ntp:CRH09_37415 or lpil:LIP_0199 or dru:Desru_3401 or mcw:A8L33_06160 or nno:NONO_c21950

acetyl-CoA fermentation to butanoate II
1. (S)-3-Hydroxybutanoyl-CoA:NADP+ oxidoreductase, EC 1.1.1.157, 1.1.1.36
   3-Hydroxybutanoyl-CoA + NADP ⇌ NADPH + H+ + Acetoacetyl-CoA  (cytosol)
   Genes: nbr:O3I_022790 or nod:FOH10_10480 or nfa:NFA_52290

cyanate degradation
1. Carbonic acid hydro-lyase, EC 4.2.1.1
   H+ + H2CO3 ⇌ H2O + CO2  (cytosol)
   Genes: mrm:A7982_13556 or alg:AQULUS_11450 or acom:CEW83_16885 or ntp:CRH09_23465 or nbr:O3I_002430 or nfa:PNF1_540 or nno:NONO_c46300 or sur:STAUR_2177 or ntp:CRH09_03095

L-lysine degradation VI
1. L-Lysine:2-oxoglutarate 6-aminotransferase, EC 2.6.1.36
   2-Oxoglutarate + L-Lysine ⇌ 2-Aminoadipate 6-semialdehyde + L-Glutamate  (cytosol)
   Genes: ntp:CRH09_06510

beta-alanine biosynthesis II
1. Propionate--Coa Ligase, EC 6.2.1.1, 6.2.1.17
   ATP + CoA + Propionate → PPi + AMP + H+ + Propionyl-CoA  (cytosol)
   Genes: ntp:CRH09_04260 or ntp:CRH09_02605 or thc:TCCBUS3UF1_8380 or mhd:Marky_1817 or ntp:CRH09_31215 or nod:FOH10_15085 or lok:Loa_02491

Aminoacyl-tRNA biosynthesis
1. Glu-Trna(Gln):L-Glutamine Amido-Ligase(Adp-Forming), EC 6.3.5.7
   Glu-tRNA(Gln) + H2O + ATP + L-Glutamine ⇌ Gln-tRNA(Gln) + ADP + Phosphate + L-Glutamate + H+  (cytosol)
   Genes: ntp:CRH09_28530 or nbr:O3I_013730 or nno:NONO_c46330 or nsl:BOX37_22325 or nno:NONO_c57370 or ntp:CRH09_25910
2. Asp-tRNA(Asn):L-glutamine amido-ligase (ADP-forming), EC 6.3.5.6
   Asn-tRNA(Asn) + ADP + Phosphate + L-Glutamate + 2 H+ ⇌ Asp-tRNA(Asn) + H2O + ATP + L-Glutamine  (cytosol)
   Genes: ntp:CRH09_28530 or nbr:O3I_013730 or nno:NONO_c46330 or nsl:BOX37_22325 or nno:NONO_c57370 or ntp:CRH09_25910

superpathway of (Kdo)2-lipid A biosynthesis
1. D-Arabinose-5-Phosphate Aldose-Ketose-Isomerase, EC 5.3.1.13
   D-Ribulose5-phosphate ⇌ D-Arabinose5-phosphate  (cytosol)
   Genes: hals:D7D81_04350

rebeccamycin biosynthesis
1. 4'-demethylrebeccamycin D-glucose-lyase, EC 4.3.3.5
   1,11-dichloro-12-(beta-D-glucopyranosyl)-12,13-dihydro-5H-indolo[2,3-a]pyrrolo[3,4-c]carbazole-5,7(6H)-dione + H2O ⇌ Dichloroarcyriaflavin A + beta-D-Glucose  (cytosol)
   Genes: ag:BAC10673

superpathway of seleno-compound metabolism
1. O3-Acetyl-L-serine acetate-lyase (adding hydrogen sulfide), EC 2.5.1.47
   O-Acetyl-L-serine + Selenide ⇌ Acetate + Selenocysteine  (cytosol)
   Genes: ntp:CRH09_02250 or pfla:Pflav_073950 or nfa:PNF1_240

Ethylbenzene degradation
1. R05506, EC 2.3.1.-, 2.3.1.16
   Benzoyl acetyl-CoA + CoA ⇌ Benzoyl-CoA + Acetyl-CoA  (cytosol)
   Genes: ntp:CRH09_32550 or nno:NONO_c13420 or nno:NONO_c43390 or ntp:CRH09_38785 or nad:NCTC11293_01770 or rcr:NCTC10994_03027

Bisphenol degradation
1. 4-Hydroxyacetophenone Monooxygenase, EC 1.14.13.84
   4'-Hydroxyacetophenone + NADPH + O2 → H2O + NADP + 4-Hydroxyphenylacetate  (cytosol)
   Genes: bsol:FSW04_06440

4-hydroxyphenylacetate degradation
1. 4-Hydroxy-2-Oxo-Heptandioate Succinate Semialdehyde-Lyase (Pyruvate-Forming), EC 4.1.2.-, 4.1.2.52
   4-Hydroxy-2-ketopimelate ⇌ Pyruvate + 4-Oxobutanoate  (cytosol)
   Genes: psee:FRP1_05935

citrate lyase activation
1. Atp:3'-Dephospho-Coa 5-Triphosphoribosyltransferase, EC 2.4.2.52, 2.7.8.25
   ATP + Dephospho-CoA ⇌ 2'-(5''-triphosphoribosyl)-3'-dephospho-CoA + Adenine  (cytosol)
   Genes: auh:AWM75_07060

Puromycin biosynthesis
1. rxn03946, EC 2.1.1.38
   N-Acetyl-O-demethylpuromycin + S-Adenosyl-L-methionine ⇌ N-Acetylpuromycin + S-Adenosyl-homocysteine + H+  (cytosol)
   Genes: ag:AAB00531
2. rxn03942, EC 2.3.-.-
   N6,N6,O-Trimethylpuromycin-5'-phosphate + Acetyl-CoA → N-Acetyl-N6,N6,O-tridemethylpuromycin-5'-phosphate + CoA + H+  (cytosol)
   Genes: ag:AAA64928

sulfide oxidation III (persulfide dioxygenase)
1. S-sulfanylglutathione:oxygen oxidoreductase, EC 1.13.11.18
   S-Sulfanylglutathione + H2O + O2 → GSH + H+ + Sulfite  (cytosol)
   Genes: cbaa:SRAA_0536

Biosynthesis of vancomycin group antibiotics
1. rxn04476
   dTDP-3-amino-2,3,6-trideoxy-D-threo-hexopyranos-4-ulose + S-Adenosyl-L-methionine → dTDP-3-amino-2,3,6-trideoxy-C-methyl-D-erythro-hexopyranos-4-ulose + S-Adenosyl-homocysteine + H+  (cytosol)
   Genes: ahm:TL08_05820

enterobacterial common antigen biosynthesis
1. Udp-N-Acetyl-D-Glucosamine:Undecaprenyl-Phosphate N-Acetyl-D-Glucosamine Phosphotransferase, EC 2.7.8.33
   UDP-N-acetylglucosamine + Undecaprenylphosphate ⇌ Undecaprenyl diphospho N-acetyl-glucosamine + UMP  (cytosol)
   Genes: nad:NCTC11293_01942

anaerobic aromatic compound degradation (Thauera aromatica)
1. phenylacetyl-CoA dehydrogenase, EC 1.17.5.1
   H2O + Phenylacetyl-CoA + 2 Ubiquinone-8 → 2 Ubiquinol-8 + Phenylglyoxylyl-CoA  (cytosol)

L-leucine degradation I
1. 4-Methyl-2-Oxopentanoate:Nad+ Oxidoreductase (Coa-Mehtylpropanoylating), EC 1.2.1.25
   NAD + CoA + 4MOP ⇌ Isovaleryl-CoA + NADH + CO2  (cytosol)

rubber biosynthesis
1. Farnesyl Diphosphate:Isopentenyl Diphosphate Farnesyl Cistransferase, EC 2.5.1.-
   Isopentenyldiphosphate + Farnesyldiphosphate → trans,trans,cis-Geranylgeranyl diphosphate + PPi + H+  (cytosol)

iron reduction and absorption
1. RXN-9458.ce
   2 Fe2+ [extracellular] ⇌ 2 Fe2+ [cytosol]

poly(ribitol phosphate) wall teichoic acid biosynthesis I (B. subtilis)
1. Udp-N-Acetyl-D-Mannosamine:N-Acetyl-Beta-D-Glucosaminyldiphosphoundecaprenol Beta-1,4-N-Acetylmannosaminyltransferase, EC 2.4.1.187
   Undecaprenyl diphospho N-acetyl-glucosamine + UDP-N-acetyl-D-mannosamine ⇌ N-Acetyl-beta-D-mannosaminyl-1,4-N-acetyl-D- glucosaminyldiphosphoundecaprenol + UDP  (cytosol)

oleoresin monoterpene volatiles biosynthesis
1. (-)-Beta-Phellandrene Synthase, EC 4.2.3.52
   Geranyldiphosphate → PPi + H+ + (-)-beta-Phellandrene  (cytosol)

L-lysine biosynthesis I
1. L-Aspartate-4-Semialdehyde Hydro-Lyase (Adding Pyruvate And Cyclizing), EC 4.2.1.52
   Pyruvate + L-Aspartate4-semialdehyde → Dihydrodipicolinate + 2 H2O + H+  (cytosol)

1,3-propanediol biosynthesis (engineered)
1. D-glucose transport in via proton symport
   D-Glucose [extracellular] + H+ [extracellular] ⇌ D-Glucose [cytosol] + H+ [cytosol]

capsaicin biosynthesis
1. rxn41088_c
   9 NADPH + 8 H+ + Isobutyryl-CoA + 2 Malonyl-acyl-carrierprotein- ⇌ (E)-8-methyl-6-nonenoate + 5 H2O + 9 NADP + CoA + 2 ACP  (cytosol)
2. RXN-8926
   3 H2O + H+ + Isobutyryl-CoA + 2 Malonyl-acyl-carrierprotein- ⇌ 4 O2 + CoA + 2 ACP + (E)-8-methyl-6-nonenoate  (cytosol)